Glycerol fermentation in Puccinia graminis f. sp. tritici CRL 75-36-700-3

Class: Polyol metabolism. Proteins placed by automatic annotation (unreviewed entries).

Sub-pathway: glycerone phosphate from glycerol (oxidative route)
Step 2 of 2: glycerone kinase (EC 2.7.1.29); triokinase (EC 2.7.1.28). Genes: PGTG_15683 (E3KZ09)
  dihydroxyacetone + ATP = dihydroxyacetone phosphate + ADP + H(+) [RHEA:15773]
  D-glyceraldehyde + ATP = D-glyceraldehyde 3-phosphate + ADP + H(+) [RHEA:13941]
